Organism: Oryza brachyantha
Source: MapMan bin assignment (PLAZA 5.0)

Genes assigned to this bin (3):
- OB08G17120
- OB09G26030
- OB04G34770

MapMan bin: Cell wall organisation > lignin > monolignol biosynthesis > Cyt-P450 hydroxylase electron supply > NADPH:cytochrome P450 reductase (CPR)
Identifier: 21.6.1.10.1
Parent bin: Cell wall organisation > lignin > monolignol biosynthesis > Cyt-P450 hydroxylase electron supply
